Aminoacyl-tRNA biosynthesis - Chryseobacterium indologenes
KEGG pathway cio00970
Organism: Chryseobacterium indologenes (Prokaryotes > Bacteria > Bacteroidota > Chryseobacterium)
The steps and any description are KEGG's general ones. This genome's genes are matched to them by orthology.
Class: Genetic Information Processing > Translation

Reactions:
* L-Tyrosine => L-Tyrosyl-tRNA(Tyr). ATP + L-Tyrosine + tRNA(Tyr) <=> AMP + Diphosphate + L-Tyrosyl-tRNA(Tyr) (R02918, EC 6.1.1.1). Catalysed by tyrosyl-tRNA synthetase: CEQ15_00845, CEQ15_13850.
* L-Alanine => L-Alanyl-tRNA. ATP + L-Alanine + tRNA(Ala) <=> AMP + Diphosphate + L-Alanyl-tRNA (R03038, EC 6.1.1.7). Catalysed by alanyl-tRNA synthetase: CEQ15_01510.
* L-Arginine => L-Arginyl-tRNA(Arg). ATP + L-Arginine + tRNA(Arg) <=> AMP + Diphosphate + L-Arginyl-tRNA(Arg) (R03646, EC 6.1.1.19). Catalysed by arginyl-tRNA synthetase: CEQ15_15095.
* L-Asparagine => L-Asparaginyl-tRNA(Asn). ATP + L-Asparagine + tRNA(Asn) <=> AMP + Diphosphate + L-Asparaginyl-tRNA(Asn) (R03648, EC 6.1.1.22). Catalysed by asparaginyl-tRNA synthetase: CEQ15_13725.
* L-Cysteine => L-Cysteinyl-tRNA(Cys). ATP + L-Cysteine + tRNA(Cys) <=> AMP + Diphosphate + L-Cysteinyl-tRNA(Cys) (R03650, EC 6.1.1.16). Catalysed by cysteinyl-tRNA synthetase: CEQ15_20800.
* L-Glutamate => L-Glutamyl-tRNA(Gln). ATP + L-Glutamate + tRNA(Gln) <=> AMP + Diphosphate + L-Glutamyl-tRNA(Gln) (R03651, EC 6.1.1.24). Catalysed by nondiscriminating glutamyl-tRNA synthetase: CEQ15_16105.
* L-Glutamine => Glutaminyl-tRNA. ATP + L-Glutamine + tRNA(Gln) <=> AMP + Diphosphate + Glutaminyl-tRNA (R03652, EC 6.1.1.18). Catalysed by glutaminyl-tRNA synthetase: CEQ15_12455.
* Glycine => Glycyl-tRNA(Gly). ATP + Glycine + tRNA(Gly) <=> AMP + Diphosphate + Glycyl-tRNA(Gly) (R03654, EC 6.1.1.14). Catalysed by glycyl-tRNA synthetase: CEQ15_19160.
* L-Histidine => L-Histidyl-tRNA(His). ATP + L-Histidine + tRNA(His) <=> AMP + Diphosphate + L-Histidyl-tRNA(His) (R03655, EC 6.1.1.21). Catalysed by histidyl-tRNA synthetase: CEQ15_07940.
* L-Isoleucine => L-Isoleucyl-tRNA(Ile). ATP + L-Isoleucine + tRNA(Ile) <=> AMP + Diphosphate + L-Isoleucyl-tRNA(Ile) (R03656, EC 6.1.1.5). Catalysed by isoleucyl-tRNA synthetase: CEQ15_16740.
* L-Leucine => L-Leucyl-tRNA. ATP + L-Leucine + tRNA(Leu) <=> AMP + Diphosphate + L-Leucyl-tRNA (R03657, EC 6.1.1.4). Catalysed by leucyl-tRNA synthetase: CEQ15_15940.
* L-Lysine => L-Lysyl-tRNA. ATP + L-Lysine + tRNA(Lys) <=> AMP + Diphosphate + L-Lysyl-tRNA (R03658, EC 6.1.1.6). Catalysed by lysyl-tRNA synthetase, class II: lysS (CEQ15_02235).
* L-Methionine => L-Methionyl-tRNA. ATP + L-Methionine + tRNA(Met) <=> AMP + Diphosphate + L-Methionyl-tRNA (R03659, EC 6.1.1.10). Catalysed by methionyl-tRNA synthetase: CEQ15_02550.
* L-Methionyl-tRNA + 10-Formyltetrahydrofolate <=> Tetrahydrofolate + N-Formylmethionyl-tRNA (R03940, EC 2.1.2.9). Catalysed by methionyl-tRNA formyltransferase: CEQ15_14530.
* L-Phenylalanine => L-Phenylalanyl-tRNA(Phe). ATP + L-Phenylalanine + tRNA(Phe) <=> AMP + Diphosphate + L-Phenylalanyl-tRNA(Phe) (R03660, EC 6.1.1.20). Catalysed by phenylalanyl-tRNA synthetase alpha chain: CEQ15_22910; phenylalanyl-tRNA synthetase beta chain: CEQ15_09885.
* L-Proline => L-Prolyl-tRNA(Pro). ATP + L-Proline + tRNA(Pro) <=> AMP + Diphosphate + L-Prolyl-tRNA(Pro) (R03661, EC 6.1.1.15). Catalysed by prolyl-tRNA synthetase: CEQ15_01600.
* L-Serine => L-Seryl-tRNA(Ser). ATP + L-Serine + tRNA(Ser) <=> AMP + Diphosphate + L-Seryl-tRNA(Ser) (R03662, EC 6.1.1.11). Catalysed by seryl-tRNA synthetase: CEQ15_17000.
* L-Threonine => L-Threonyl-tRNA(Thr). ATP + L-Threonine + tRNA(Thr) <=> AMP + Diphosphate + L-Threonyl-tRNA(Thr) (R03663, EC 6.1.1.3). Catalysed by threonyl-tRNA synthetase: CEQ15_06095.
* L-Tryptophan => L-Tryptophanyl-tRNA(Trp). ATP + L-Tryptophan + tRNA(Trp) <=> AMP + Diphosphate + L-Tryptophanyl-tRNA(Trp) (R03664, EC 6.1.1.2). Catalysed by tryptophanyl-tRNA synthetase: trpS (CEQ15_16770).
* L-Valine => L-Valyl-tRNA(Val). ATP + L-Valine + tRNA(Val) <=> AMP + Diphosphate + L-Valyl-tRNA(Val) (R03665, EC 6.1.1.9). Catalysed by valyl-tRNA synthetase: CEQ15_13675.
* L-Aspartate => L-Aspartyl-tRNA(Asp). tRNA(Asp) + L-Aspartate + ATP <=> L-Aspartyl-tRNA(Asp) + Diphosphate + AMP (R05577, EC 6.1.1.12). Catalysed by aspartyl-tRNA synthetase: CEQ15_15825.
* L-Glutamate => L-Glutamyl-tRNA(Glu). tRNA(Glu) + L-Glutamate + ATP <=> L-Glutamyl-tRNA(Glu) + Diphosphate + AMP (R05578, EC 6.1.1.24). Catalysed by nondiscriminating glutamyl-tRNA synthetase: CEQ15_16105.
* L-Serine => L-Seryl-tRNA(Sec). ATP + L-Serine + tRNA(Sec) <=> AMP + Diphosphate + L-Seryl-tRNA(Sec) (R08218, EC 6.1.1.11). Catalysed by seryl-tRNA synthetase: CEQ15_17000.

Other genes on the map:
* CEQ15_00340: tRNA-Ala [K14218]
* CEQ15_05870: tRNA-Ala [K14218]
* CEQ15_16430: tRNA-Ala [K14218]
* CEQ15_17820: tRNA-Ala [K14218]
* CEQ15_20820: tRNA-Ala [K14218]
* CEQ15_20845: tRNA-Ala [K14218]
* CEQ15_21515: tRNA-Ala [K14218]
* CEQ15_00455: tRNA-Arg [K14219]
* CEQ15_00465: tRNA-Arg [K14219]
* CEQ15_00515: tRNA-Arg [K14219]
* CEQ15_05410: tRNA-Arg [K14219]
* CEQ15_09450: tRNA-Arg [K14219]
* CEQ15_10145: tRNA-Arg [K14219]
* CEQ15_22120: tRNA-Arg [K14219]
* CEQ15_17400: tRNA-Asn [K14220]
* CEQ15_17405: tRNA-Asn [K14220]
* CEQ15_22130: tRNA-Asn [K14220]
* CEQ15_00760: tRNA-Asp [K14221]
* CEQ15_00765: tRNA-Asp [K14221]
* CEQ15_00770: tRNA-Asp [K14221]
* CEQ15_00775: tRNA-Asp [K14221]
* CEQ15_00780: tRNA-Asp [K14221]
* CEQ15_14705: tRNA-Cys [K14222]
* CEQ15_14250: tRNA-Gln [K14223]
* CEQ15_14995: tRNA-Gln [K14223]
* CEQ15_22150: tRNA-Gln [K14223]
* CEQ15_20175: tRNA-Glu [K14224]
* CEQ15_20180: tRNA-Glu [K14224]
* CEQ15_20195: tRNA-Glu [K14224]
* CEQ15_22135: tRNA-Glu [K14224]
* CEQ15_15600: tRNA-Gly [K14225]
* CEQ15_15615: tRNA-Gly [K14225]
* CEQ15_17890: tRNA-Gly [K14225]
* CEQ15_15895: tRNA-His [K14226]
* CEQ15_22105: tRNA-His [K14226]
* CEQ15_00335: tRNA-Ile [K14227]
* CEQ15_16435: tRNA-Ile [K14227]
* CEQ15_17825: tRNA-Ile [K14227]
* CEQ15_20815: tRNA-Ile [K14227]
* CEQ15_20840: tRNA-Ile [K14227]
* CEQ15_21510: tRNA-Ile [K14227]
* CEQ15_22110: tRNA-Ile [K14227]
* CEQ15_01160: tRNA-Leu [K14228]
* CEQ15_17875: tRNA-Leu [K14228]
* CEQ15_17880: tRNA-Leu [K14228]
* CEQ15_17885: tRNA-Leu [K14228]
* CEQ15_17895: tRNA-Leu [K14228]
* CEQ15_22140: tRNA-Leu [K14228]
* CEQ15_22530: tRNA-Leu [K14228]
* CEQ15_04075: tRNA-Lys [K14229]
* CEQ15_04090: tRNA-Lys [K14229]
* CEQ15_22115: tRNA-Lys [K14229]
* CEQ15_22525: tRNA-Lys [K14229]
* CEQ15_22535: tRNA-Lys [K14229]
* CEQ15_08210: tRNA-Met [K14230]
* CEQ15_08215: tRNA-Met [K14230]
* CEQ15_08220: tRNA-Met [K14230]
* CEQ15_08225: tRNA-Met [K14230]
* CEQ15_08230: tRNA-Met [K14230]
* CEQ15_21400: tRNA-Met [K14230]
* CEQ15_21965: tRNA-Met [K14230]
* CEQ15_22125: tRNA-Met [K14230]
* CEQ15_12495: tRNA-Phe [K14231]
* CEQ15_12505: tRNA-Phe [K14231]
* CEQ15_12510: tRNA-Phe [K14231]
* CEQ15_22145: tRNA-Phe [K14231]
* CEQ15_00460: tRNA-Pro [K14232]
* CEQ15_00470: tRNA-Pro [K14232]
* CEQ15_00520: tRNA-Pro [K14232]
* CEQ15_00525: tRNA-Ser [K14233]
* CEQ15_03455: tRNA-Ser [K14233]
* CEQ15_04475: tRNA-Ser [K14233]
* CEQ15_22720: tRNA-Ser [K14233]
* CEQ15_15595: tRNA-Thr [K14234]
* CEQ15_15610: tRNA-Thr [K14234]
* CEQ15_15625: tRNA-Thr [K14234]
* CEQ15_15555: tRNA-Trp [K14235]
* CEQ15_22155: tRNA-Trp [K14235]
* CEQ15_15605: tRNA-Tyr [K14236]
* CEQ15_15620: tRNA-Tyr [K14236]
* CEQ15_18355: tRNA-Val [K14237]
* CEQ15_18360: tRNA-Val [K14237]
